MapMan bin: Cytoskeleton organisation > actin and tubulin folding > post-CCT Tubulin folding pathway
Species: Setaria viridis
Database: MapMan bin assignment (PLAZA 5.0)
Identifier: 20.3.3
Parent bin: Cytoskeleton organisation > actin and tubulin folding
Child terms with annotated genes: Cytoskeleton organisation > actin and tubulin folding > post-CCT Tubulin folding pathway > TFC tubulin folding cofactors (7); Cytoskeleton organisation > actin and tubulin folding > post-CCT Tubulin folding pathway > tubulin folding cofactor (ARL2) (2)

Cytoskeleton organisation > actin and tubulin folding > post-CCT Tubulin folding pathway > TFC tubulin folding cofactors (7):
LOC117839210 LOC117841561 LOC117848805 LOC117849856 LOC117857786 LOC117866174 LOC117866527

Cytoskeleton organisation > actin and tubulin folding > post-CCT Tubulin folding pathway > tubulin folding cofactor (ARL2) (2):
LOC117839262, LOC117848898
